# Chromatin organisation > post-translational histone modification > histone lysine methylation > AOD group histone demethylase activities > lysine-specific demethylase (LDL3)

Organism: Lotus japonicus
Source: MapMan bin assignment (PLAZA 5.0)

Genes assigned to this bin (2):
- Lj1g0004463
- Lj5g0007621

Identifier: 12.3.3.7.2
Parent bin: Chromatin organisation > post-translational histone modification > histone lysine methylation > AOD group histone demethylase activities
